Amino acid metabolism > biosynthesis > aspartate family > aspartate-derived amino acids > methionine > L-homocysteine S-methyltransferase activities > methyl-tetrahydrofolate-dependent methionine synthase
Carica papaya, MapMan bin assignment (PLAZA 5.0)

Identifier: 4.1.2.2.6.2.1
Parent bin: Amino acid metabolism > biosynthesis > aspartate family > aspartate-derived amino acids > methionine > L-homocysteine S-methyltransferase activities

Genes assigned to this bin (2):
- Cpa.g.sc103.99
- Cpa.g.sc161.10
